Organism: Gluconobacter aidae. Proteins placed by automatic annotation (unreviewed entries).

Sub-pathway: D-ribose 5-phosphate from beta-D-ribopyranose
Step 2 of 2: ribokinase (EC 2.7.1.15). Genes: rbsK (GFJ39_11645, A0A7X1SSS2)
  D-ribose + ATP = D-ribose 5-phosphate + ADP + H(+) [RHEA:13697]

Pathway: D-ribose degradation (carbohydrate metabolism) in Gluconobacter aidae.
